A KEGG organism pathway
Organism: Tenacibaculum vairaonense (Prokaryotes > Bacteria > Bacteroidota > Tenacibaculum)
Derived from the reference map by orthology, which does not show that the pathway is active here.
Only part of this genome's gene assignments is listed here.

## Reactions
* Propenoyl-CoA <=> 3-Hydroxypropionyl-CoA. 3-Hydroxypropionyl-CoA <=> Propenoyl-CoA + H2O (R03045, EC 4.2.1.17). Catalysed by enoyl-CoA hydratase: echA (T19A02B_1140).
* beta-Alanine => Pantothenate. ATP + (R)-Pantoate + beta-Alanine <=> AMP + Diphosphate + Pantothenate (R02473, EC 6.3.2.1). Catalysed by pantoate--beta-alanine ligase: panC (T19A02B_3182).
* L-Aspartate => beta-Alanine. L-Aspartate <=> beta-Alanine + CO2 (R00489, EC 4.1.1.11). Catalysed by aspartate 1-decarboxylase: panD (T19A02B_2684), panD (T19A02B_3181).
* 3-Aminopropanal => beta-Alanine. 3-Aminopropanal + NAD+ + H2O <=> beta-Alanine + NADH + H+ (R00904, EC 1.2.1.3). Catalysed by aldehyde dehydrogenase (NAD+): aldH (T19A02B_2438).
* 4-Aminobutyraldehyde => 4-Aminobutanoate. 4-Aminobutyraldehyde + NAD+ + H2O <=> 4-Aminobutanoate + NADH + H+ (R02549, EC 1.2.1.3). Catalysed by aldehyde dehydrogenase (NAD+): aldH.

This pathway is beta-Alanine metabolism - Tenacibaculum vairaonense.
KEGG pathway tvai00410
Class: Metabolism > Metabolism of other amino acids
